MapMan bin: Protein biosynthesis > ribosome biogenesis > small ribosomal subunit (SSU) > SSU proteome
Species: Cucumis sativus L.
Database: MapMan bin assignment (PLAZA 5.0)
Identifier: 17.1.3.1
Parent bin: Protein biosynthesis > ribosome biogenesis > small ribosomal subunit (SSU)
Child terms with annotated genes: Protein biosynthesis > ribosome biogenesis > small ribosomal subunit (SSU) > SSU proteome > component RPSa (3); Protein biosynthesis > ribosome biogenesis > small ribosomal subunit (SSU) > SSU proteome > component RPS9 (2); Protein biosynthesis > ribosome biogenesis > small ribosomal subunit (SSU) > SSU proteome > component RPS10 (2); Protein biosynthesis > ribosome biogenesis > small ribosomal subunit (SSU) > SSU proteome > component RPS11 (2); Protein biosynthesis > ribosome biogenesis > small ribosomal subunit (SSU) > SSU proteome > component RPS12 (2); Protein biosynthesis > ribosome biogenesis > small ribosomal subunit (SSU) > SSU proteome > component RPS13 (3); Protein biosynthesis > ribosome biogenesis > small ribosomal subunit (SSU) > SSU proteome > component RPS14 (3); Protein biosynthesis > ribosome biogenesis > small ribosomal subunit (SSU) > SSU proteome > component RPS15 (2); Protein biosynthesis > ribosome biogenesis > small ribosomal subunit (SSU) > SSU proteome > component RPS15a (3); Protein biosynthesis > ribosome biogenesis > small ribosomal subunit (SSU) > SSU proteome > component RPS16 (3); Protein biosynthesis > ribosome biogenesis > small ribosomal subunit (SSU) > SSU proteome > component RPS17 (2); Protein biosynthesis > ribosome biogenesis > small ribosomal subunit (SSU) > SSU proteome > component RPS2 (2); Protein biosynthesis > ribosome biogenesis > small ribosomal subunit (SSU) > SSU proteome > component RPS18 (1); Protein biosynthesis > ribosome biogenesis > small ribosomal subunit (SSU) > SSU proteome > component RPS19 (3); Protein biosynthesis > ribosome biogenesis > small ribosomal subunit (SSU) > SSU proteome > component RPS20 (2); Protein biosynthesis > ribosome biogenesis > small ribosomal subunit (SSU) > SSU proteome > component RPS21 (2); Protein biosynthesis > ribosome biogenesis > small ribosomal subunit (SSU) > SSU proteome > component RPS23 (3); Protein biosynthesis > ribosome biogenesis > small ribosomal subunit (SSU) > SSU proteome > component RPS24 (2); Protein biosynthesis > ribosome biogenesis > small ribosomal subunit (SSU) > SSU proteome > component RPS25 (3); Protein biosynthesis > ribosome biogenesis > small ribosomal subunit (SSU) > SSU proteome > component RPS26 (2); Protein biosynthesis > ribosome biogenesis > small ribosomal subunit (SSU) > SSU proteome > component RPS27 (2); Protein biosynthesis > ribosome biogenesis > small ribosomal subunit (SSU) > SSU proteome > component RPS27a (2); Protein biosynthesis > ribosome biogenesis > small ribosomal subunit (SSU) > SSU proteome > component RPS3 (2); Protein biosynthesis > ribosome biogenesis > small ribosomal subunit (SSU) > SSU proteome > component RPS28 (2); Protein biosynthesis > ribosome biogenesis > small ribosomal subunit (SSU) > SSU proteome > component RPS29 (3); Protein biosynthesis > ribosome biogenesis > small ribosomal subunit (SSU) > SSU proteome > component RPS30 (2); Protein biosynthesis > ribosome biogenesis > small ribosomal subunit (SSU) > SSU proteome > associated component RACK1 (1); Protein biosynthesis > ribosome biogenesis > small ribosomal subunit (SSU) > SSU proteome > component RPS3a (2); Protein biosynthesis > ribosome biogenesis > small ribosomal subunit (SSU) > SSU proteome > component RPS4 (4); Protein biosynthesis > ribosome biogenesis > small ribosomal subunit (SSU) > SSU proteome > component RPS5 (6); Protein biosynthesis > ribosome biogenesis > small ribosomal subunit (SSU) > SSU proteome > component RPS6 (2); Protein biosynthesis > ribosome biogenesis > small ribosomal subunit (SSU) > SSU proteome > component RPS7 (2); Protein biosynthesis > ribosome biogenesis > small ribosomal subunit (SSU) > SSU proteome > component RPS8 (2)

Protein biosynthesis > ribosome biogenesis > small ribosomal subunit (SSU) > SSU proteome > component RPSa (3):
- CsaV3_3G030910
- CsaV3_4G005150
- CsaV3_6G002760

Protein biosynthesis > ribosome biogenesis > small ribosomal subunit (SSU) > SSU proteome > component RPS9 (2):
- CsaV3_5G039990
- CsaV3_5G032570

Protein biosynthesis > ribosome biogenesis > small ribosomal subunit (SSU) > SSU proteome > component RPS10 (2):
CsaV3_4G006060 CsaV3_5G002500

Protein biosynthesis > ribosome biogenesis > small ribosomal subunit (SSU) > SSU proteome > component RPS11 (2):
CsaV3_2G032240, CsaV3_7G001960

Protein biosynthesis > ribosome biogenesis > small ribosomal subunit (SSU) > SSU proteome > component RPS12 (2):
CsaV3_7G031930 CsaV3_2G015470

Protein biosynthesis > ribosome biogenesis > small ribosomal subunit (SSU) > SSU proteome > component RPS13 (3):
CsaV3_3G003150 CsaV3_5G003770 CsaV3_6G006230

Protein biosynthesis > ribosome biogenesis > small ribosomal subunit (SSU) > SSU proteome > component RPS14 (3):
CsaV3_3G037470, CsaV3_3G037450, CsaV3_1G032670

Protein biosynthesis > ribosome biogenesis > small ribosomal subunit (SSU) > SSU proteome > component RPS15 (2):
CsaV3_2G013050, CsaV3_3G012600

Protein biosynthesis > ribosome biogenesis > small ribosomal subunit (SSU) > SSU proteome > component RPS15a (3):
- CsaV3_6G003760
- CsaV3_4G031980
- CsaV3_1G033650

Protein biosynthesis > ribosome biogenesis > small ribosomal subunit (SSU) > SSU proteome > component RPS16 (3):
- CsaV3_3G018380
- CsaV3_3G018990
- CsaV3_7G008490

Protein biosynthesis > ribosome biogenesis > small ribosomal subunit (SSU) > SSU proteome > component RPS17 (2):
CsaV3_3G037670, CsaV3_6G004350

Protein biosynthesis > ribosome biogenesis > small ribosomal subunit (SSU) > SSU proteome > component RPS2 (2):
- CsaV3_3G039740
- CsaV3_4G011790

Protein biosynthesis > ribosome biogenesis > small ribosomal subunit (SSU) > SSU proteome > component RPS18 (1):
CsaV3_7G024510

Protein biosynthesis > ribosome biogenesis > small ribosomal subunit (SSU) > SSU proteome > component RPS19 (3):
- CsaV3_3G017840
- CsaV3_5G038460
- CsaV3_7G028170

Protein biosynthesis > ribosome biogenesis > small ribosomal subunit (SSU) > SSU proteome > component RPS20 (2):
- CsaV3_5G005450
- CsaV3_3G016300

Protein biosynthesis > ribosome biogenesis > small ribosomal subunit (SSU) > SSU proteome > component RPS21 (2):
CsaV3_3G014610, CsaV3_6G017200

Protein biosynthesis > ribosome biogenesis > small ribosomal subunit (SSU) > SSU proteome > component RPS23 (3):
- CsaV3_3G035560
- CsaV3_6G021530
- CsaV3_5G025990

Protein biosynthesis > ribosome biogenesis > small ribosomal subunit (SSU) > SSU proteome > component RPS24 (2):
CsaV3_1G045700, CsaV3_2G004340

Protein biosynthesis > ribosome biogenesis > small ribosomal subunit (SSU) > SSU proteome > component RPS25 (3):
CsaV3_1G039500, CsaV3_4G031420, CsaV3_6G004250

Protein biosynthesis > ribosome biogenesis > small ribosomal subunit (SSU) > SSU proteome > component RPS26 (2):
- CsaV3_5G010880
- CsaV3_6G002260

Protein biosynthesis > ribosome biogenesis > small ribosomal subunit (SSU) > SSU proteome > component RPS27 (2):
CsaV3_5G025010, CsaV3_6G007700

Protein biosynthesis > ribosome biogenesis > small ribosomal subunit (SSU) > SSU proteome > component RPS27a (2):
- CsaV3_2G024750
- CsaV3_5G031430

Protein biosynthesis > ribosome biogenesis > small ribosomal subunit (SSU) > SSU proteome > component RPS3 (2):
CsaV3_2G001240, CsaV3_7G034530

Protein biosynthesis > ribosome biogenesis > small ribosomal subunit (SSU) > SSU proteome > component RPS28 (2):
CsaV3_1G003660, CsaV3_4G011770

Protein biosynthesis > ribosome biogenesis > small ribosomal subunit (SSU) > SSU proteome > component RPS29 (3):
- CsaV3_4G000420
- CsaV3_4G034910
- CsaV3_7G007910

Protein biosynthesis > ribosome biogenesis > small ribosomal subunit (SSU) > SSU proteome > component RPS30 (2):
- CsaV3_1G040010
- CsaV3_2G001630

Protein biosynthesis > ribosome biogenesis > small ribosomal subunit (SSU) > SSU proteome > associated component RACK1 (1):
CsaV3_1G004120

Protein biosynthesis > ribosome biogenesis > small ribosomal subunit (SSU) > SSU proteome > component RPS3a (2):
CsaV3_2G013510 CsaV3_3G012980

Protein biosynthesis > ribosome biogenesis > small ribosomal subunit (SSU) > SSU proteome > component RPS4 (4):
CsaV3_7G024080, CsaV3_5G010420, CsaV3_7G024050, CsaV3_5G010450

Protein biosynthesis > ribosome biogenesis > small ribosomal subunit (SSU) > SSU proteome > component RPS5 (6):
CsaV3_7G022360, CsaV3_1G015150, CsaV3_UNG013130, CsaV3_2G030730, CsaV3_UNG232200, CsaV3_5G013080

Protein biosynthesis > ribosome biogenesis > small ribosomal subunit (SSU) > SSU proteome > component RPS6 (2):
CsaV3_2G029810, CsaV3_3G007620

Protein biosynthesis > ribosome biogenesis > small ribosomal subunit (SSU) > SSU proteome > component RPS7 (2):
CsaV3_1G003930 CsaV3_1G006670

Protein biosynthesis > ribosome biogenesis > small ribosomal subunit (SSU) > SSU proteome > component RPS8 (2):
CsaV3_6G034270 CsaV3_2G008440
